Pathway: Glyoxylate and dicarboxylate metabolism - Vallitalea guaymasensis
KEGG pathway vgu00630
Organism: Vallitalea guaymasensis (Prokaryotes > Bacteria > Clostridia > Vallitalea)
Genes are placed on KEGG's reference pathway by orthology. The organism may not use every step.
Class: Metabolism > Carbohydrate metabolism

## Reactions
* Acetyl-CoA => Acetoacetyl-CoA. 2 Acetyl-CoA <=> CoA + Acetoacetyl-CoA (R00238, EC 2.3.1.9). Catalysed by acetyl-CoA C-acetyltransferase: HYG85_05095, HYG85_20840.
* (R)-3-Hydroxybutanoyl-CoA => Crotonoyl-CoA. (R)-3-Hydroxybutanoyl-CoA <=> Crotonoyl-CoA + H2O (R03027, EC 4.2.1.55). Catalysed by 3-hydroxybutyryl-CoA dehydratase: HYG85_17655.
* 2-Phosphoglycolate => Glycolate. 2-Phosphoglycolate + H2O <=> Glycolate + Orthophosphate (R01334, EC 3.1.3.18). Catalysed by phosphoglycolate phosphatase: HYG85_08595.
* Glycine => L-Serine. 5,10-Methylenetetrahydrofolate + Glycine + H2O <=> Tetrahydrofolate + L-Serine (R00945, EC 2.1.2.1). Catalysed by glycine hydroxymethyltransferase: HYG85_20920.
* Glycine => Ammonia. Glycine + Tetrahydrofolate + NAD+ <=> 5,10-Methylenetetrahydrofolate + Ammonia + CO2 + NADH + H+ (R01221, EC 1.4.1.27). Catalysed by glycine cleavage system P protein (glycine dehydrogenase) subunit 1: gcvPA (HYG85_21115); glycine cleavage system P protein (glycine dehydrogenase) subunit 2: gcvPB (HYG85_21120); dihydrolipoyl dehydrogenase: lpdA (HYG85_04825), lpdA (HYG85_21125); glycine cleavage system T protein (aminomethyltransferase): gcvT (HYG85_21105); glycine cleavage system H protein: gcvH (HYG85_21110).
* Acetyl-CoA + Oxaloacetate <=> Citrate. Citrate + CoA <=> Acetyl-CoA + H2O + Oxaloacetate (R00351, EC 2.3.3.5). Catalysed by 2-methylcitrate synthase: HYG85_00320.
* Citrate <=> cis-Aconitate. Citrate <=> cis-Aconitate + H2O (R01325, EC 4.2.1.3). Catalysed by aconitate hydratase A / 2-methylisocitrate dehydratase: HYG85_00445.
* cis-Aconitate <=> Isocitrate. Isocitrate <=> cis-Aconitate + H2O (R01900, EC 4.2.1.3). Catalysed by aconitate hydratase A / 2-methylisocitrate dehydratase: HYG85_00445.
* L-Glutamate => L-threo-3-Methylaspartate. L-threo-3-Methylaspartate <=> L-Glutamate (R00262, EC 5.4.99.1). Catalysed by methylaspartate mutase sigma subunit: HYG85_02150; methylaspartate mutase epsilon subunit: HYG85_02140.
* L-threo-3-Methylaspartate => Mesaconate. L-threo-3-Methylaspartate <=> Mesaconate + Ammonia (R03696, EC 4.3.1.2). Catalysed by methylaspartate ammonia-lyase: HYG85_02135.
* L-Glutamate => L-Glutamine. ATP + L-Glutamate + Ammonia <=> ADP + Orthophosphate + L-Glutamine (R00253, EC 6.3.1.2). Catalysed by glutamine synthetase: HYG85_05080, glnA (HYG85_05090), glnA (HYG85_06750).
* D-Glycerate => 2-Phospho-D-glycerate. D-Glycerate + ATP <=> 2-Phospho-D-glycerate + ADP (R08572, EC 2.7.1.165). Catalysed by glycerate 2-kinase: HYG85_02700, HYG85_04765.
* 4-Hydroxy-2-oxoglutarate <=> Pyruvate + Glyoxylate (R00470, EC 4.1.3.42). Catalysed by 2-dehydro-3-deoxyphosphogluconate aldolase / (4S)-4-hydroxy-2-oxoglutarate aldolase: HYG85_00865.

## Modules complete in this genome
* Glycine cleavage system (M00621)
